Folate biosynthesis in Ensifer adhaerens Casida A

Genome GCF_000697965.2 (Alphaproteobacteria); 6 of 9 orthologous groups present.

- FolE, GTP cyclohydrolase I (COG0302; EC 3.5.4.16): FA04_RS05835 (WP_034795957.1, 205 aa)
- FolB, Dihydroneopterin aldolase (COG1539; EC 4.1.2.25): FA04_RS07850 (WP_034794609.1, 122 aa)
- FolK, 7,8-dihydro-6-hydroxymethylpterin-pyrophosphokinase (COG0801; EC 2.7.6.3): FA04_RS07845 (WP_034794607.1, 174 aa)
- FolP, Dihydropteroate synthase (COG0294; EC 2.5.1.15): FA04_RS07855 (WP_034794612.1, 283 aa)
- FolC, Folylpolyglutamate synthase/Dihydrofolate synthase (COG0285; EC 6.3.2.12;EC 6.3.2.17): FA04_RS17905 (WP_034801672.1, 447 aa)
- FolA, Dihydrofolate reductase (COG0262; EC 1.5.1.3): FA04_RS03295 (WP_234798734.1, 196 aa), FA04_RS10665 (WP_034792608.1, 178 aa), FA04_RS11150 (WP_034792349.1, 176 aa), FA04_RS13640 (WP_034797710.1, 182 aa), FA04_RS18645 (WP_034804799.1, 207 aa), FA04_RS27040 (WP_034801711.1, 213 aa)
Not found in this genome: FolE2 (COG1469), NIF3 (COG0327), PhoA (COG1785)
